EMBL GEMs Desulfonatronum thiosulfatophilum ASO4 2: Central Metabolism
Organism: Desulfonatronum thiosulfatophilum ASO4 2
3 reactions and 5 genes.
The model file names no subsystems; reactions are grouped by the subsystem or pathway that their identifiers have in BiGG, VMH, KEGG or MetaCyc, so a group may be only a fragment of its pathway.

- Butanoyl-CoA <=> Isobutyryl-CoA in the cytosol. Isobutyryl-CoA mutase (EC 5.4.99.13), no gene assigned.
- Myo-Inositol + NAD+ => H+ + NADH + 2-Inosose in the cytosol. Inositol 2-dehydrogenase (EC 1.1.1.18), encoded by WP_092117667.1.
- 2-Oxoglutarate + CoA + Ferredoxin (oxidized form 4:2) => CO2 + H+ + Succinyl-CoA + Ferredoxin (reduced form 4:2) in the cytosol. 2-ketoglutarate ferredoxin oxidoreductase, encoded by WP_092117229.1 and WP_092117231.1 and WP_092117233.1 and WP_092117394.1.

Genes: WP_092117667.1, WP_092117229.1, WP_092117231.1, WP_092117233.1, WP_092117394.1